Organism: Brassica oleracea
Source: MapMan bin assignment (PLAZA 5.0)

AMP deaminase activities (3):
BolC4t22551H, BolC4t28156H, BolC9t56140H

IMP dehydrogenase (2):
BolC5t30176H, BolC6t40353H

Synthetase (1):
BolC9t54762H

MapMan bin: Nucleotide metabolism > purines > GMP biosynthesis
Identifier: 6.1.2
Parent bin: Nucleotide metabolism > purines
Child terms with annotated genes: Nucleotide metabolism > purines > GMP biosynthesis > AMP deaminase activities (3); Nucleotide metabolism > purines > GMP biosynthesis > IMP dehydrogenase (IMPDH) (2); Nucleotide metabolism > purines > GMP biosynthesis > GMP synthetase (GMPS) (1)
